Organism: Acer truncatum
Source: MapMan bin assignment (PLAZA 5.0)

Genes assigned to this bin (1):
- Atru.chr5.3311

MapMan bin: Cell cycle organisation > DNA replication > initiation > CDC45-recruitment factor (MCM10)
Identifier: 13.2.2.3
Parent bin: Cell cycle organisation > DNA replication > initiation
